NAD(+) biosynthesis in Legionella massiliensis

Class: Cofactor biosynthesis. Proteins placed by automatic annotation (unreviewed entries).

Sub-pathway: iminoaspartate from L-aspartate (oxidase route)
Step 1 of 1: L-aspartate oxidase (EC 1.4.3.16). Genes: nadB (BN59_03178, A0A078L4M0)
  L-aspartate + O2 = iminosuccinate + H2O2 [RHEA:25876]

Sub-pathway: nicotinate D-ribonucleotide from nicotinate
Step 1 of 1: nicotinate phosphoribosyltransferase (EC 6.3.4.21). Genes: pncB2 (BN59_01870, A0A078KX81)
  5-phospho-alpha-D-ribose 1-diphosphate + nicotinate + ATP + H2O = nicotinate beta-D-ribonucleotide + ADP + phosphate + diphosphate [RHEA:36163]

Sub-pathway: nicotinate D-ribonucleotide from quinolinate
Step 1 of 1: nicotinate-nucleotide diphosphorylase (carboxylating) (EC 2.4.2.19). Genes: nadC (BN59_03186, A0A078L124)
  nicotinate beta-D-ribonucleotide + CO2 + diphosphate = quinolinate + 5-phospho-alpha-D-ribose 1-diphosphate + 2 H(+) [RHEA:12733]

Sub-pathway: deamido-NAD(+) from nicotinate D-ribonucleotide
Step 1 of 1: nicotinate-nucleotide adenylyltransferase (EC 2.7.7.18). Genes: nadD (BN59_02673, A0A078L2Z2)
  nicotinate beta-D-ribonucleotide + ATP + H(+) = deamido-NAD(+) + diphosphate [RHEA:22860]

Sub-pathway: NAD(+) from deamido-NAD(+) (L-Gln route)
Step 1 of 1: NAD(+) synthase (glutamine-hydrolyzing) (EC 6.3.5.1). Genes: nadE (BN59_03102, A0A078L4C3)
  deamido-NAD(+) + L-glutamine + ATP + H2O = L-glutamate + AMP + diphosphate + NAD(+) + H(+) [RHEA:24384]

Not placed at a step:
Other members. Genes: nadA (BN59_03177, A0A078L0T5)
